Carbohydrate metabolism > fermentation
Sequoiadendron giganteum, MapMan bin assignment (PLAZA 5.0)

Identifier: 3.11
Parent bin: Carbohydrate metabolism
Child terms with annotated genes: Carbohydrate metabolism > fermentation > acetic acid biosynthesis (13); Carbohydrate metabolism > fermentation > lactic acid fermentation (5)

Carbohydrate metabolism > fermentation > acetic acid biosynthesis (13):
SEGI_00532, SEGI_08199, SEGI_10745, SEGI_12724, SEGI_13125, SEGI_13642, SEGI_17296, SEGI_22273, SEGI_24536, SEGI_25876, SEGI_26164, SEGI_32038, SEGI_33570

Carbohydrate metabolism > fermentation > lactic acid fermentation (5):
SEGI_01079, SEGI_18702, SEGI_37574, SEGI_40617, SEGI_41296
